Nucleotide excision repair - Pseudomonas fakonensis
KEGG pathway pfak03420
Organism: Pseudomonas fakonensis (Prokaryotes > Bacteria > other Gammaproteobacteria > Pseudomonas)
The steps and any description are KEGG's general ones. This genome's genes are matched to them by orthology.
Class: Genetic Information Processing > Replication and repair

Nucleotide excision repair (NER) is a mechanism to recognize and repair bulky DNA damage caused by compounds, environmental carcinogens, and exposure to UV-light. In humans hereditary defects in the NER pathway are linked to at least three diseases: xeroderma pigmentosum (XP), Cockayne syndrome (CS), and trichothiodystrophy (TTD). The repair of damaged DNA involves at least 30 polypeptides within two different sub-pathways of NER known as transcription-coupled repair (TCR-NER) and global genome repair (GGR-NER). TCR refers to the expedited repair of lesions located in the actively transcribed strand of genes by RNA polymerase II (RNAP II). In GGR-NER the first step of damage recognition involves XPC-hHR23B complex together with XPE complex (in prokaryotes, uvrAB complex). The following steps of GGR-NER and TCR-NER are similar.

Genes
  mfd (KSS94_08580): transcription-repair coupling factor [K03723; EC 5.6.2.4]
  uvrA (KSS94_02750): excinuclease ABC subunit UvrA [K03701]
  uvrB (KSS94_07860): excinuclease ABC subunit B [K03702]
  uvrC (KSS94_17415): excinuclease ABC subunit UvrC [K03703]
  uvrD (KSS94_26860): DNA helicase II [K03657; EC 5.6.2.4]
  KSS94_09360: AAA family ATPase [K03657; EC 5.6.2.4]
  polA (KSS94_00375): DNA polymerase I [K02335; EC 2.7.7.7]
  ligB (KSS94_24700): NAD-dependent DNA ligase LigB [K01972; EC 6.5.1.2]
  ligA (KSS94_18750): NAD-dependent DNA ligase LigA [K01972; EC 6.5.1.2]
  KSS94_12700: ATP-dependent DNA helicase [K10844; EC 5.6.2.3]
